Organism: Methanosarcina lacustris Z-7289. Proteins placed by automatic annotation (unreviewed entries).

Sub-pathway: 2-amino-4-hydroxy-6-hydroxymethyl-7,8-dihydropteridine diphosphate from 7,8-dihydroneopterin triphosphate
Step 3 of 4: dihydroneopterin aldolase (EC 4.1.2.25). Genes: mptD (MSLAZ_3174, A0A0E3WS83)
  7,8-dihydroneopterin = 6-hydroxymethyl-7,8-dihydropterin + glycolaldehyde [RHEA:10540]
Step 4 of 4: 2-amino-4-hydroxy-6-hydroxymethyldihydropteridine diphosphokinase (EC 2.7.6.3). Genes: mptE (MSLAZ_1131, A0A0E3S5B1)
  6-hydroxymethyl-7,8-dihydropterin + ATP = (7,8-dihydropterin-6-yl)methyl diphosphate + AMP + H(+) [RHEA:11412]

Pathway: tetrahydrofolate biosynthesis (cofactor biosynthesis) in Methanosarcina lacustris Z-7289.
